Organism: Hymenobacter swuensis DY53. Proteins placed by automatic annotation (unreviewed entries).

Member: molybdopterin molybdotransferase (EC 2.10.1.1). Genes: Hsw_4049 (W8F2M2)
  adenylyl-molybdopterin + molybdate = Mo-molybdopterin + AMP + H(+) [RHEA:35047]
Member: GTP 3',8-cyclase (EC 4.1.99.22). Genes: moaA (Hsw_4054, W8F2M6)
  GTP + AH2 + S-adenosyl-L-methionine = (8S)-3',8-cyclo-7,8-dihydroguanosine 5'-triphosphate + 5'-deoxyadenosine + L-methionine + A + H(+) [RHEA:49576]
Member: cyclic pyranopterin monophosphate synthase (EC 4.6.1.17). Genes: moaC (Hsw_4050, W8FD66)
  (8S)-3',8-cyclo-7,8-dihydroguanosine 5'-triphosphate = cyclic pyranopterin phosphate + diphosphate [RHEA:49580]
Other members. Genes: Hsw_4053 (W8F3U9)

Pathway: molybdopterin biosynthesis (cofactor biosynthesis) in Hymenobacter swuensis DY53.
